MapMan bin: Cell wall organisation > lignin > monolignol conjugation and polymerization > lignin peroxidase
Species: Erigeron canadensis
Database: MapMan bin assignment (PLAZA 5.0)
Identifier: 21.6.2.3
Parent bin: Cell wall organisation > lignin > monolignol conjugation and polymerization

Genes assigned to this bin (5):
ECA232G1253, ECA232G2782, ECA232G3651, ECA246G0088, ECA246G0811
